A KEGG organism pathway
Organism: Pseudomonas lalucatii (Prokaryotes > Bacteria > other Gammaproteobacteria > Pseudomonas)
Genes are placed on KEGG's reference pathway by orthology. The organism may not use every step.
Only part of this genome's gene assignments is listed here.

Reaction sequence 1
Step 1: alpha-D-Glucose => alpha-D-Glucose 6-phosphate. ATP + alpha-D-Glucose <=> ADP + alpha-D-Glucose 6-phosphate (R01786, EC 2.7.1.2). Catalysed by glucokinase: I0D68_21800.
Step 2: alpha-D-Glucose 6-phosphate <=> D-Glucose 1-phosphate. D-Glucose 1-phosphate <=> alpha-D-Glucose 6-phosphate (R00959, EC 5.4.2.2). Catalysed by phosphomannomutase / phosphoglucomutase: algC (I0D68_08605).
Step 3: D-Glucose 1-phosphate <=> UDP-glucose. UTP + D-Glucose 1-phosphate <=> Diphosphate + UDP-glucose (R00289, EC 2.7.7.9). Catalysed by UTP--glucose-1-phosphate uridylyltransferase: galU (I0D68_20685).

Reaction sequence 2 (genes listed for only part of it)
Step 1: 1,6-Anhydro-N-acetyl-beta-muramate => N-Acetylmuramic acid 6-phosphate. ATP + 1,6-Anhydro-N-acetyl-beta-muramate + H2O <=> ADP + N-Acetylmuramic acid 6-phosphate (R12755, EC 2.7.1.170). Catalysed by anhydro-N-acetylmuramic acid kinase: I0D68_12010.
Step 2: N-Acetylmuramic acid 6-phosphate => N-Acetylmuramate. Reaction R11785.
Step 3: N-Acetylmuramate => N-Acetylmuramic acid alpha-1-phosphate. N-Acetylmuramate + ATP <=> N-Acetylmuramic acid alpha-1-phosphate + ADP (R11024, EC 2.7.1.221). Catalysed by N-acetylmuramate 1-kinase: I0D68_11885.
Step 4: N-Acetylmuramic acid alpha-1-phosphate => UDP-N-acetylmuramate. N-Acetylmuramic acid alpha-1-phosphate + UTP <=> UDP-N-acetylmuramate + Diphosphate (R11025, EC 2.7.7.99). Catalysed by N-acetyl-alpha-D-muramate 1-phosphate uridylyltransferase: I0D68_11890.

Further reactions
- alpha-D-Glucosamine 1-phosphate => N-Acetyl-alpha-D-glucosamine 1-phosphate. Acetyl-CoA + alpha-D-Glucosamine 1-phosphate <=> CoA + N-Acetyl-alpha-D-glucosamine 1-phosphate (R05332, EC 2.3.1.157). Catalysed by bifunctional UDP-N-acetylglucosamine pyrophosphorylase / glucosamine-1-phosphate N-acetyltransferase: glmU (I0D68_09455).
- N-Acetyl-alpha-D-glucosamine 1-phosphate => UDP-N-acetyl-alpha-D-glucosamine. UTP + N-Acetyl-alpha-D-glucosamine 1-phosphate <=> Diphosphate + UDP-N-acetyl-alpha-D-glucosamine (R00416, EC 2.7.7.23). Catalysed by bifunctional UDP-N-acetylglucosamine pyrophosphorylase / glucosamine-1-phosphate N-acetyltransferase: glmU.
- UDP-N-acetyl-alpha-D-glucosamine => UDP-N-acetyl-3-(1-carboxyvinyl)-D-glucosamine. Phosphoenolpyruvate + UDP-N-acetyl-alpha-D-glucosamine <=> UDP-N-acetyl-3-(1-carboxyvinyl)-D-glucosamine + Orthophosphate (R00660, EC 2.5.1.7). Catalysed by UDP-N-acetylglucosamine 1-carboxyvinyltransferase: murA (I0D68_13910).
- D-Mannose 6-phosphate <=> D-Mannose 1-phosphate (R01818, EC 5.4.2.8). Catalysed by phosphomannomutase / phosphoglucomutase: algC.
- N-Acetyl-D-glucosamine => N-Acetyl-alpha-D-glucosamine 1-phosphate. N-Acetyl-D-glucosamine + ATP <=> N-Acetyl-alpha-D-glucosamine 1-phosphate + ADP (R08968, EC 2.7.1.162, 2.7.1.-). Catalysed by N-acetylmuramate 1-kinase: I0D68_11885.
- D-Fructose => D-Fructose 6-phosphate. ATP + D-Fructose <=> ADP + D-Fructose 6-phosphate (R00760, EC 2.7.1.4). Catalysed by fructokinase: I0D68_09825.

Name of this pathway: Amino sugar and nucleotide sugar metabolism - Pseudomonas lalucatii
KEGG pathway plau00520
Class: Metabolism > Glycan biosynthesis and metabolism

Modules complete in this genome
- UDP-Glc biosynthesis, Glc => UDP-Glc (M00549)
